MapMan bin: Lipid metabolism > lipid degradation > glycerol metabolism > NAD-dependent glycerol-3-phosphate dehydrogenase
Species: Utricularia gibba
Database: MapMan bin assignment (PLAZA 5.0)
Identifier: 5.7.4.3
Parent bin: Lipid metabolism > lipid degradation > glycerol metabolism

Genes assigned to this bin (2):
- unitig_22.g5429
- unitig_8.g3866
